Organism: Eucalyptus grandis
Source: MapMan bin assignment (PLAZA 5.0)

Genes assigned to this bin (2):
- LOC104424992 (inactive TPR repeat-containing thioredoxin TTL3)
- LOC104451534 (TPR repeat-containing thioredoxin TTL1)

MapMan bin: Phytohormone action > brassinosteroid > perception and signal transduction > scaffold protein (TTL)
Identifier: 11.3.2.5
Parent bin: Phytohormone action > brassinosteroid > perception and signal transduction
